Organism: Ananas comosus
Source: PineappleCyc enzyme list, placed on PMN pathways by enzyme name (computationally predicted pathway/genome database)

Steps:
1. (2S)-eriodictyol + a reduced [NADPH-hemoprotein reductase] + dioxygen + H+ => 2-hydroxyeriodictyol + an oxidized [NADPH-hemoprotein reductase] + H2O (EC 1.14.14.162)
   no enzyme is linked to this step in the database
2. 2-hydroxyeriodictyol <=> 1-(3,4-dihydroxyphenyl)-3-(2,4,6-trihydroxyphenyl)propane-1,3-dione + H+ (spontaneous)
3. UDP-α-D-glucose + 1-(3,4-dihydroxyphenyl)-3-(2,4,6-trihydroxyphenyl)propane-1,3-dione => 1-(3,4-dihydroxyphenyl)-3-(3-C-glucosyl-2,4,6-trihydroxyphenyl)propane-1,3-dione + UDP + H+ (EC 2.4.1.360)
   enzyme: 1-(3,4-dihydroxyphenyl)-3-(2,4,6-trihydroxyphenyl)propane-1,3-dione 3-C-glucosyltransferase, encoded by Aco008098, Aco005239, Aco008097
4. 1-(3,4-dihydroxyphenyl)-3-(3-C-glucosyl-2,4,6-trihydroxyphenyl)propane-1,3-dione => isoorientin + H2O (EC 4.2.1.M14)
   no enzyme is linked to this step in the database
5. 1-(3,4-dihydroxyphenyl)-3-(3-C-glucosyl-2,4,6-trihydroxyphenyl)propane-1,3-dione => orientin + H2O (EC 4.2.1.M14)
   no enzyme is linked to this step in the database
   follows step 3

Genes (3): Aco008098, Aco005239, Aco008097

This is the pathway eriodictyol C-glucosylation

Identifier: PWY-7188
Synonyms: eriodictyol C-glucosylation
Pathway class: Flavone Biosynthesis
Linked pathways: (2S)-eriodictyol -> luteolin biosynthesis
Expected taxonomic range: Viridiplantae
Expected taxonomic range: Viridiplantae
References: PMID 17404902, 1824129, 16651765, 12026171, 11172671, 20647377, 19411659, 16494903

Summary (from the reference record of this pathway):
C-glycosides are widespread in the plant kingdom and have been shown to occur in at least 20 families of angiosperms. Moreover, they have also been found in insects and microbes [PMID 17404902] and are attributed to a broad range of biological activities. They act as antioxidants [PMID 1824129], show antimicrobial activity [PMID 16651765], facilitate mycorrhizal symbioses [PMID 12026171], screen and protect from UV and are valuable agents in preventing lipoprotein oxidation and cancer development [PMID 11172671] in humans. C-glycosideflavonoids represent the largest group of C-glycosides and are especially dominant in cereals such as maize, wheat and rice [PMID 17404902]. The special attachment of the aglycone directly to the C1 of the pyranose ring of a sugar confers high structural stability to the C-glycosides which even withstand acidic treatment. The pathway has been shown to proceed via 2-hydroxyflavanone precursors. This first committed reaction of the pathway is catalyzed by a flavanone 2-hydroxylase which hydoxylates the corresponding flavanones [PMID 20647377]. The C-glycosyltransferase only acts on the open form of the 2-hydroxyflavanones, i.e. dibenzoylmethane tautomers which are subsequently glycosylated in either the 6C or 8C position of the A ring [PMID 19411659]. In vitro experiments showed that upon acidic treatment the 2-hydroxyflavanone glucosides were dehydrated to the corresponding flavones forming a mixture of 6C and 8C-glycosylflavones. However, in planta experiments demonstrated the existence of a C-glycosylflavanone dehydratase which preferentially catalyzed the formation of 6C-glycosylflavones [PMID 19411659]. C-glycosylflavones extracted from rice revealed a pattern of β-D-glucose attached to 6C and β-D-arabinopyranose attached to 8C of the A-ring whereas in wheat the pattern was β-D-glucose in 6C and β-D-xylopyranose in the 8C position [PMID 16494903]. To date the characterized C-glycosyltransferases only act on UDP-α-D-glucose in vitro [PMID 19411659] and the question whether or not one or more C-glycosyltransferases are involved in the pathway remains to be shown. Besides orientin and isoorientin various other C-glycosylflavones in cereals are produced from either (2S)-naringenin (see C-glycosylflavone biosynthesis I) or (2S)-pinocembrin (see C-glycosylflavone biosynthesis III).
